Organism: Medicago truncatula
Source: PlantRegMap
Method: promoter motif matches that lie in conserved elements or pass the FunTFBS conservation filter

Targets with a functional binding site (FunTFBS) (17):
Medtr5g089370, Medtr1g110310, Medtr8g010480, Medtr8g006270, Medtr7g094390, Medtr6g033405, Medtr5g068180, Medtr1g051210, Medtr8g041280, Medtr4g069700, Medtr7g108790, Medtr7g060630, Medtr8g031960, Medtr8g104520, Medtr5g009365, Medtr6g061800, Medtr3g055210

Targets with a motif in a conserved element (72):
Medtr1g015450, Medtr1g018040, Medtr1g037820, Medtr1g059090, Medtr1g088910, Medtr1g109100, Medtr1g114300, Medtr1g115270, Medtr1g115420, Medtr2g006810, Medtr2g013690, Medtr2g021295, Medtr2g034960, Medtr2g073710, Medtr2g437700, Medtr3g008960, Medtr3g009470, Medtr3g036800, Medtr3g037080, Medtr3g061440, Medtr3g087230, Medtr3g090860, Medtr3g106210, Medtr3g111320, Medtr4g005490,
Medtr4g019950, Medtr4g050765, Medtr4g072210, Medtr4g077190, Medtr4g091290, Medtr4g094238, Medtr4g094848, Medtr4g096720, Medtr4g114570, Medtr4g115710, Medtr5g026960, Medtr5g054300, Medtr5g057335, Medtr5g057670, Medtr5g058370, Medtr5g058595, Medtr5g061290, Medtr5g066550, Medtr5g068210, Medtr5g088725, Medtr6g037380, Medtr6g081020, Medtr7g012060, Medtr7g021760, Medtr7g050540,
Medtr7g056117, Medtr7g063790, Medtr7g075520, Medtr7g076520, Medtr7g098360, Medtr7g103260, Medtr7g117940, Medtr7g498250, Medtr8g015960, Medtr8g021170, Medtr8g028015, Medtr8g038240, Medtr8g062240, Medtr8g080180, Medtr8g085150, Medtr8g090235, Medtr8g098640, Medtr8g099695, Medtr8g102510, Medtr8g104010, Medtr8g104980, Medtr8g465170

Regulon: Medtr1g093080 targets
